A KEGG organism pathway
Organism: Cellulosimicrobium sp. TH-20 (Prokaryotes > Bacteria > Actinomycetota > Cellulosimicrobium)
Derived from the reference map by orthology, which does not show that the pathway is active here.

## Interactions and regulation (reference wiring, genes placed by orthology)
  Orthophosphate is linked to B8281_07335 [senX3] (relation type not given).
  B8281_07335 [senX3] activates B8281_07340 [regX3] by phosphorylation.
  B8281_07340 [regX3] induces expression of B8281_08590 [ALP], B8281_07345 [pstS] and B8281_07335 [senX3].
  Potassium cation activates B8281_06585 [kdpD].
  B8281_06585 [kdpD] activates B8281_06590 [kdpE] by phosphorylation.
  B8281_06590 [kdpE] induces expression of B8281_06570 [kdpA], B8281_06575 [kdpB] and B8281_06580 [kdpC].
  B8281_10190 [desK] activates B8281_10195 [desR] by phosphorylation.
  CO is linked to B8281_04965 [devS] (relation type not given).
  B8281_04965 [devS] activates B8281_04950 [devR] by phosphorylation.
  Nitric oxide is linked to B8281_04965 [devS] (relation type not given).
  B8281_09010 [mtrB] activates B8281_09005 [mtrA] by phosphorylation.
  B8281_09005 [mtrA] induces expression of B8281_03845 [dnaA].
  B8281_15085 [glnD] activates B8281_15090 [glnB].
  The complex of B8281_18675 [cheA] + B8281_18660 [mcp]/B8281_18665 [mcp] + B8281_18670 [cheW] activates B8281_18635 [cheY]/B8281_18645 [cheY] and B8281_18655 [cheB] by phosphorylation.
  B8281_18655 [cheB] inhibits B8281_18660 [mcp]/B8281_18665 [mcp] by demethylation.
  B8281_18650 [cheR] activates B8281_18660 [mcp]/B8281_18665 [mcp] by methylation.

## Genes
  B8281_08590: alkaline phosphatase [K01077; EC 3.1.3.1]
  B8281_07335: two-component sensor histidine kinase [K07768; EC 2.7.13.3]
  B8281_07340: DNA-binding response regulator [K07776]
  B8281_07345: phosphate ABC transporter substrate-binding protein PstS [K02040]
  B8281_14355: serine protease [K04771; EC 3.4.21.107]
  B8281_18590: flagellin [K02406]
  B8281_18595: flagellin [K02406]
  B8281_18600: hypothetical protein [K02406]
  B8281_18605: hypothetical protein [K02405]
  B8281_18505: motility protein A [K02556]
  B8281_06585: histidine kinase [K07646; EC 2.7.13.3]
  B8281_06590: DNA-binding response regulator [K07667]
  B8281_06570: potassium-transporting ATPase subunit KdpA [K01546]
  B8281_06575: potassium-transporting ATPase subunit B [K01547; EC 7.2.2.6]
  B8281_06580: potassium-transporting ATPase subunit C [K01548]
  B8281_01170: tripartite tricarboxylate transporter TctA [K07793]
  B8281_01175: hypothetical protein [K07794]
  B8281_01180: C4-dicarboxylate ABC transporter substrate-binding protein [K07795]
  B8281_14115: cytochrome oxidase assembly protein [K02259; EC 1.17.99.9]
  B8281_18120: hypothetical protein [K08372; EC 3.4.21.-]
  B8281_16280: peptidase S1 [K08372; EC 3.4.21.-]
  B8281_09010: two-component sensor histidine kinase [K07654; EC 2.7.13.3]
  B8281_09005: DNA-binding response regulator [K07670]
  B8281_03845: chromosomal replication initiation protein DnaA [K02313]
  B8281_04895: metal ABC transporter substrate-binding protein [K11601]
  B8281_04890: ABC transporter [K11603; EC 7.2.2.5]
  B8281_04885: hypothetical protein [K11602]
  B8281_16825: hypothetical protein [K07260; EC 3.4.17.14]
  B8281_04390: peptidase M15 [K07260; EC 3.4.17.14]
  B8281_09165: peptidase M15 [K07260; EC 3.4.17.14]
  B8281_09550: hypothetical protein [K07260; EC 3.4.17.14]
  B8281_05325: CoA ester lyase [K01644; EC 4.1.3.34]
  B8281_02355: CoA ester lyase [K01644; EC 4.1.3.34]
  B8281_00335: NAD-dependent malic enzyme [K00027; EC 1.1.1.38]
  B8281_09735: NAD-dependent malic enzyme [K00027; EC 1.1.1.38]
  B8281_05980: nitrate reductase subunit alpha [K00370; EC 1.7.5.1, 1.7.99.-]
  B8281_05975: nitrate reductase subunit beta [K00371; EC 1.7.5.1, 1.7.99.-]
  B8281_05965: respiratory nitrate reductase subunit gamma [K00374; EC 1.7.5.1, 1.7.99.-]
  B8281_05970: nitrate reductase molybdenum cofactor assembly chaperone [K00373]
  B8281_01745: hypothetical protein [K00244; EC 1.3.5.1]
  B8281_01740: hypothetical protein [K00245; EC 1.3.5.1]
  B8281_18450: carbon storage regulator [K03563]
  B8281_10190: hypothetical protein [K07778; EC 2.7.13.3]
  B8281_10195: DNA-binding response regulator [K07693]
  B8281_04965: hypothetical protein [K07682; EC 2.7.13.3]
  B8281_04950: DNA-binding response regulator [K07695]
  B8281_00325: secretion system protein E [K02283; EC 7.4.2.8]
  B8281_00320: hypothetical protein [K12510]
  B8281_15875: type II secretion system protein F [K12510]
  B8281_15870: pilus assembly protein TadB [K12511]
  B8281_15085: [protein-PII] uridylyltransferase [K00990; EC 2.7.7.59]
  B8281_15090: transcriptional regulator [K04751]
  B8281_11145: type I glutamate--ammonia ligase [K01915; EC 6.3.1.2]
  B8281_11175: type I glutamate--ammonia ligase [K01915; EC 6.3.1.2]
  B8281_00940: acetyl-CoA acetyltransferase [K00626; EC 2.3.1.9]
  B8281_06465: acetyl-CoA acetyltransferase [K00626; EC 2.3.1.9]
  B8281_15540: acetyl-CoA acetyltransferase [K00626; EC 2.3.1.9]
  B8281_16605: acetyl-CoA acetyltransferase [K00626; EC 2.3.1.9]
  B8281_18650: chemotaxis protein CheR [K00575; EC 2.1.1.80]
  B8281_18660: hypothetical protein [K03406]
  B8281_18665: hypothetical protein [K03406]
  B8281_18670: chemotaxis protein CheW [K03408]
  B8281_18675: chemotaxis protein CheA [K03407; EC 2.7.13.3]
  B8281_18635: response regulator [K03413]
  B8281_18645: response regulator [K03413]
  B8281_18655: chemotaxis response regulator protein-glutamate methylesterase [K03412; EC 3.1.1.61, 3.5.1.44]
  B8281_18910: histidine kinase [K11354; EC 2.7.13.3]
  B8281_06865: Crp/Fnr family transcriptional regulator [K10914]
  B8281_12775: glutaminase [K01425; EC 3.5.1.2]
  B8281_09605: PKD domain-containing protein [K08738]
  B8281_09650: hypothetical protein [K08738]
  B8281_10360: cytochrome ubiquinol oxidase subunit I [K00425; EC 7.1.1.7]
  B8281_10355: cytochrome d ubiquinol oxidase subunit II [K00426; EC 7.1.1.7]
  B8281_08225: hypothetical protein [K25307; EC 3.1.3.48]
  B8281_03635: protein tyrosine phosphatase [K25307; EC 3.1.3.48]
  B8281_07650: UDP-N-acetylglucosamine 2-epimerase (non-hydrolyzing) [K01791; EC 5.1.3.14]
  B8281_08810: UDP-N-acetylglucosamine 2-epimerase (non-hydrolyzing) [K01791; EC 5.1.3.14]
  B8281_07625: UDP-N-acetyl-D-mannosamine dehydrogenase [K02472; EC 1.1.1.336]
  B8281_02755: hypothetical protein [K20978]

## Compounds on the reference map, across all species
Oxygen; Orthophosphate; L-Glutamate; D-Glucose; Manganese; Oxaloacetate; Zinc cation; Succinate; L-Aspartate; L-Glutamine; Copper; Nitrite; D-Glucose 6-phosphate; Fumarate; (S)-Malate; Citrate; Acetoacetate; CO; Potassium cation; Nitrate; Hydrogen; Nickel; Magnesium cation; Ubiquinone; Nitric oxide; L-Noradrenaline; Nitrogen; L-Adrenaline; Menaquinone; L-Fucose; Trimethylamine N-oxide; Bacitracin; Tetrathionate; (3R)-3-Hydroxydodecanoyl-[acyl-carrier protein]; 2-Demethylmenaquinone; Fe-enterobactin; Vancomycin; Lead; Polymyxin B; N-(3-(S)-Hydroxybutyryl)homoserine lactone; 3-Hydroxy-palmitic acid methyl ester; Ramoplanin A2; Colistin sulfate; Fe3+; AI-2; 3',5'-Cyclic diGMP; CAI-1; 12-Methyltetradecanoic acid; cis-11-Methyl-2-dodecenoic acid; AIP-1; CSP; AIP-2; AIP-3; AIP-4; AgrD1 peptide

Name of this pathway: Two-component system - Cellulosimicrobium sp. TH-20
KEGG pathway cet02020
Class: Environmental Information Processing > Signal transduction

Two-component signal transduction systems enable bacteria to sense, respond, and adapt to changes in their environment or in their intracellular state. Each two-component system consists of a sensor protein-histidine kinase (HK) and a response regulator (RR). In the prototypical two-component pathway, the sensor HK phosphorylates its own conserved His residue in response to a signal(s) in the environment. Subsequently, the phosphoryl group of HK is transferred onto a specific Asp residue on the RR. The activated RR can then effect changes in cellular physiology, often by regulating gene expression. Two-component pathways thus often enable cells to sense and respond to stimuli by inducing changes in transcription.

## Related pathways
  Oxidative phosphorylation; Peptidoglycan biosynthesis; Nitrogen metabolism; Bacterial chemotaxis; Flagellar assembly; Bacterial secretion system
